A KEGG organism pathway
Organism: Pteropus alecto (black flying fox) (Eukaryotes > Animals > Mammals > Chiroptera)
The steps and any description are KEGG's general ones. This genome's genes are matched to them by orthology.

[Reactions]
2-trans,6-trans-Farnesal => Farnesoic acid. 2-trans,6-trans-Farnesal + NAD+ + H2O <=> Farnesoic acid + NADH + H+ (R08146, EC 1.2.1.3). Catalysed by aldehyde dehydrogenase (NAD+): ALDH2 (102881703), ALDH16A1 (102881757), ALDH1B1 (102884824), ALDH3A2 (102896089).

The pathway described above: Insect hormone biosynthesis - Pteropus alecto (black flying fox)
KEGG pathway pale00981
Class: Metabolism > Metabolism of terpenoids and polyketides
